Organism: Chenopodium quinoa
Source: MapMan bin assignment (MapMan store resource 546)

Genes assigned to this bin (2):
- aur62010981-ra
- aur62021490-ra

MapMan bin: Multi-process regulation > UPR (Unfolded Protein Response) signalling > S1P/S2P-bZIP17/28 pathway > transcription factor protease (S1P)
Identifier: 27.11.2.1
Parent bin: Multi-process regulation > UPR (Unfolded Protein Response) signalling > S1P/S2P-bZIP17/28 pathway
